A KEGG organism pathway
Organism: Iamia majanohamensis (Prokaryotes > Bacteria > Actinomycetota > Iamia)
Genes are placed on KEGG's reference pathway by orthology. The organism may not use every step.

[Reaction sequence 1]
Step 1: alpha-D-Glucose => alpha-D-Glucose 6-phosphate. ATP + alpha-D-Glucose <=> ADP + alpha-D-Glucose 6-phosphate (R01786, EC 2.7.1.2). Catalysed by glucokinase: PO878_12095, PO878_12225.
Step 2: alpha-D-Glucose 6-phosphate <=> D-Fructose 6-phosphate (R13199, EC 5.3.1.9). Catalysed by glucose-6-phosphate isomerase: PO878_19825; glucose/mannose-6-phosphate isomerase: PO878_07235.
Step 3: D-Fructose 6-phosphate => D-Fructose 1,6-bisphosphate. ATP + D-Fructose 6-phosphate <=> ADP + D-Fructose 1,6-bisphosphate (R00756, EC 2.7.1.11). Catalysed by ATP-dependent phosphofructokinase / diphosphate-dependent phosphofructokinase: PO878_12175.
Step 4: D-Fructose 1,6-bisphosphate <=> Glycerone phosphate + D-Glyceraldehyde 3-phosphate (R01068, EC 4.1.2.13). Catalysed by fructose-bisphosphate aldolase, class I: PO878_10335.
Step 5: Glycerone phosphate <=> D-Glyceraldehyde 3-phosphate. D-Glyceraldehyde 3-phosphate <=> Glycerone phosphate (R01015, EC 5.3.1.1). Catalysed by triosephosphate isomerase (TIM): tpiA (PO878_10170).
Step 6: D-Glyceraldehyde 3-phosphate <=> 3-Phospho-D-glyceroyl phosphate. D-Glyceraldehyde 3-phosphate + Orthophosphate + NAD+ <=> 3-Phospho-D-glyceroyl phosphate + NADH + H+ (R01061, EC 1.2.1.12). Catalysed by glyceraldehyde 3-phosphate dehydrogenase (phosphorylating): gap (PO878_10160).
Step 7: 3-Phospho-D-glyceroyl phosphate <=> 3-Phospho-D-glycerate. ATP + 3-Phospho-D-glycerate <=> ADP + 3-Phospho-D-glyceroyl phosphate (R01512, EC 2.7.2.3). Catalysed by phosphoglycerate kinase: PO878_10165.
Step 8: 3-Phospho-D-glycerate <=> 2-Phospho-D-glycerate. 2-Phospho-D-glycerate <=> 3-Phospho-D-glycerate (R01518, EC 5.4.2.11, 5.4.2.12). Catalysed by 2,3-bisphosphoglycerate-dependent phosphoglycerate mutase: gpmA (PO878_00900); 2,3-bisphosphoglycerate-dependent phosphoglycerate mutase: PO878_19945; 2,3-bisphosphoglycerate-independent phosphoglycerate mutase: PO878_18300.
Step 9: 2-Phospho-D-glycerate <=> Phosphoenolpyruvate. 2-Phospho-D-glycerate <=> Phosphoenolpyruvate + H2O (R00658, EC 4.2.1.11). Catalysed by enolase 1/2/3: eno (PO878_06760).
Step 10: Phosphoenolpyruvate => Pyruvate. ATP + Pyruvate <=> ADP + Phosphoenolpyruvate (R00200, EC 2.7.1.40). Catalysed by pyruvate kinase: pyk (PO878_06495).

[Reaction sequence 2]
Step 1: Oxaloacetate => Phosphoenolpyruvate. GTP + Oxaloacetate <=> GDP + Phosphoenolpyruvate + CO2 (R00431, EC 4.1.1.32). Catalysed by phosphoenolpyruvate carboxykinase (GTP): PO878_06550. Alternatively: ITP + Oxaloacetate <=> IDP + Phosphoenolpyruvate + CO2 (R00726, EC 4.1.1.32). Catalysed by phosphoenolpyruvate carboxykinase (GTP): PO878_06550.
Step 2: Phosphoenolpyruvate <=> 2-Phospho-D-glycerate. Reaction R00658 (eno), as in step 9 of reaction sequence 1.
Step 3: 2-Phospho-D-glycerate <=> 3-Phospho-D-glycerate. Reaction R01518 (gpmA, PO878_19945, PO878_18300), as in step 8 of reaction sequence 1.
Step 4: 3-Phospho-D-glycerate <=> 3-Phospho-D-glyceroyl phosphate. Reaction R01512 (PO878_10165), as in step 7 of reaction sequence 1.
Step 5: 3-Phospho-D-glyceroyl phosphate <=> D-Glyceraldehyde 3-phosphate. Reaction R01061 (gap), as in step 6 of reaction sequence 1.
Step 6: D-Glyceraldehyde 3-phosphate <=> Glycerone phosphate. Reaction R01015 (tpiA), as in step 5 of reaction sequence 1.
Step 7: Glycerone phosphate + D-Glyceraldehyde 3-phosphate <=> D-Fructose 1,6-bisphosphate. Reaction R01068 (PO878_10335), as in step 4 of reaction sequence 1.
Step 8: D-Fructose 1,6-bisphosphate => D-Fructose 6-phosphate. D-Fructose 1,6-bisphosphate + H2O <=> D-Fructose 6-phosphate + Orthophosphate (R00762, EC 3.1.3.11). Catalysed by fructose-1,6-bisphosphatase II: glpX (PO878_18160).

[Reaction sequence 3]
Step 1: Pyruvate + Thiamin diphosphate => 2-(alpha-Hydroxyethyl)thiamine diphosphate. Pyruvate + Thiamin diphosphate <=> 2-(alpha-Hydroxyethyl)thiamine diphosphate + CO2 (R00014, EC 1.2.4.1). Catalysed by pyruvate dehydrogenase E1 component: aceE (PO878_07300).
Step 2: 2-(alpha-Hydroxyethyl)thiamine diphosphate + Enzyme N6-(lipoyl)lysine <=> [Dihydrolipoyllysine-residue acetyltransferase] S-acetyldihydrolipoyllysine + Thiamin diphosphate (R03270, EC 1.2.4.1). Catalysed by pyruvate dehydrogenase E1 component: aceE.
Step 3: [Dihydrolipoyllysine-residue acetyltransferase] S-acetyldihydrolipoyllysine <=> Acetyl-CoA + Enzyme N6-(dihydrolipoyl)lysine. Acetyl-CoA + Enzyme N6-(dihydrolipoyl)lysine <=> CoA + [Dihydrolipoyllysine-residue acetyltransferase] S-acetyldihydrolipoyllysine (R02569, EC 2.3.1.12). Catalysed by pyruvate dehydrogenase E2 component (dihydrolipoyllysine-residue acetyltransferase): sucB (PO878_07370).
  Alternative to steps 1-3: Pyruvate => Acetyl-CoA. Pyruvate + CoA + NAD+ <=> Acetyl-CoA + CO2 + NADH + H+ (R00209, EC 1.2.1.104). Catalysed by pyruvate dehydrogenase E1 component: aceE; dihydrolipoyl dehydrogenase: lpdA (PO878_07365); pyruvate dehydrogenase E2 component (dihydrolipoyllysine-residue acetyltransferase): sucB. Alternatively: 2 Reduced ferredoxin + Acetyl-CoA + CO2 + 2 H+ <=> 2 Oxidized ferredoxin + Pyruvate + CoA (R01196, EC 1.2.7.11). Catalysed by 2-oxoglutarate/2-oxoacid ferredoxin oxidoreductase subunit alpha: PO878_10350; 2-oxoglutarate/2-oxoacid ferredoxin oxidoreductase subunit beta: PO878_10355.
Step 4: Enzyme N6-(dihydrolipoyl)lysine <=> Enzyme N6-(lipoyl)lysine. Enzyme N6-(dihydrolipoyl)lysine + NAD+ <=> Enzyme N6-(lipoyl)lysine + NADH + H+ (R07618, EC 1.8.1.4). Catalysed by dihydrolipoyl dehydrogenase: lpdA.

[Further reactions]
  beta-D-Glucose => beta-D-Glucose 6-phosphate. ATP + beta-D-Glucose <=> ADP + beta-D-Glucose 6-phosphate (R01600, EC 2.7.1.2). Catalysed by glucokinase: PO878_12095, PO878_12225.
  alpha-D-Glucose 6-phosphate <=> beta-D-Glucose 6-phosphate (R02739, EC 5.3.1.9). Catalysed by glucose-6-phosphate isomerase: PO878_19825; glucose/mannose-6-phosphate isomerase: PO878_07235.
  alpha-D-Glucose 6-phosphate <=> beta-D-Fructose 6-phosphate (R02740, EC 5.3.1.9). Catalysed by glucose-6-phosphate isomerase: PO878_19825; glucose/mannose-6-phosphate isomerase: PO878_07235.
  D-Fructose 6-phosphate <=> D-Fructose 1,6-bisphosphate. Diphosphate + D-Fructose 6-phosphate <=> Orthophosphate + D-Fructose 1,6-bisphosphate (R00764, EC 2.7.1.90). Catalysed by ATP-dependent phosphofructokinase / diphosphate-dependent phosphofructokinase: PO878_12175.
  Acetate => Acetyl-CoA. ATP + Acetate + CoA <=> AMP + Diphosphate + Acetyl-CoA (R00235, EC 6.2.1.1). Catalysed by acetyl-CoA synthetase: acs (PO878_19620).
  Acetaldehyde <=> Acetate. Acetaldehyde + NAD+ + H2O <=> Acetate + NADH + H+ (R00710, EC 1.2.1.3). Catalysed by aldehyde dehydrogenase (NAD+): PO878_01870, PO878_10675, PO878_15985, PO878_16605.
  Ethanol <=> Acetaldehyde. Ethanol + NAD+ <=> Acetaldehyde + NADH + H+ (R00754, EC 1.1.1.1). Catalysed by S-(hydroxymethyl)glutathione dehydrogenase / alcohol dehydrogenase: PO878_02810, PO878_16435; alcohol dehydrogenase, propanol-preferring: PO878_02630, PO878_20570.
  D-Glucose 1-phosphate => alpha-D-Glucose. D-Glucose 1-phosphate + H2O <=> alpha-D-Glucose + Orthophosphate (R00947, EC 3.1.3.10). Catalysed by glucose-1-phosphatase: PO878_00320.

Name of this pathway: Glycolysis / Gluconeogenesis - Iamia majanohamensis
KEGG pathway ima00010
Class: Metabolism > Carbohydrate metabolism

[Modules complete in this genome]
  Glycolysis, core module involving three-carbon compounds (M00002)
  Gluconeogenesis, oxaloacetate => fructose-6P (M00003)
  Glycolysis (Embden-Meyerhof pathway), glucose => pyruvate (M00001)
  Pyruvate oxidation, pyruvate => acetyl-CoA (M00307)
